# Acarbose and validamycin biosynthesis - Dickeya lacustris
KEGG pathway dlc00525
Organism: Dickeya lacustris (Prokaryotes > Bacteria > Enterobacteria > Dickeya)
Projected from a reference pathway through KEGG orthologs, so not all of it need apply to this organism.
Class: Metabolism > Biosynthesis of other secondary metabolites

Reactions
- D-Glucose 1-phosphate => dTDP-glucose. dTTP + D-Glucose 1-phosphate <=> Diphosphate + dTDP-glucose (R02328, EC 2.7.7.24). Catalysed by glucose-1-phosphate thymidylyltransferase: rfbA (O1Q98_08180).
- dTDP-glucose => dTDP-4-oxo-6-deoxy-D-glucose. dTDP-glucose <=> dTDP-4-oxo-6-deoxy-D-glucose + H2O (R06513, EC 4.2.1.46). Catalysed by dTDP-glucose 4,6-dehydratase: rfbB (O1Q98_08185).

Compounds on the reference map, across all species
D-Glucose 1-phosphate; dTDP-glucose; dTDP-4-amino-4,6-dideoxy-D-glucose; Acarbose; dTDP-4-oxo-6-deoxy-D-glucose; Validamycin A; 2-epi-5-epi-Valiolone; 2-epi-5-epi-Valiolone 7-phosphate; 5-epi-Valiolone 7-phosphate; 5-epi-Valiolone; 2-Keto-5-epi-valiolone; Valienone; Valienone 7-phosphate; Salbostatin; Cetoniacytone A; Validoxylamine A; alpha-D-Sedoheptulopyranose 7-phosphate; Acarbose 7IV-phosphate; 5-epi-Valiolol 7-phosphate; 1-epi-Valienol 7-phosphate; 1,7-Diphospho-1-epi-valienol; NDP-1-epi-valienol 7-phosphate; dTDP-acarviose-7-phosphate; 1-epi-Valienol 1-phosphate; NDP-1-epi-valienol; Salbostatin 6'-phosphate; Validamine 7-phosphate; Validone 7-phosphate; Validoxylamine A 7'-phosphate; 2-Amino-5-epi-valiolone; 2-Aminovalienone; Cetoniacytone B; Validamycin B; Valienol 1-phosphate; GDP-valienol; Valienol 7-phosphate

Related pathways
- Pentose phosphate pathway; Amino sugar and nucleotide sugar metabolism
